A KEGG organism pathway
Organism: Saccharomyces paradoxus (Eukaryotes > Fungi > Ascomycetes > Saccharomycetes)
Derived from the reference map by orthology, which does not show that the pathway is active here.

Reactions
* O-1-Alk-1-enyl-2-acyl-sn-glycero-3-phosphoethanolamine => 1-(1-Alkenyl)-sn-glycero-3-phosphoethanolamine. O-1-Alk-1-enyl-2-acyl-sn-glycero-3-phosphoethanolamine + H2O <=> 1-(1-Alkenyl)-sn-glycero-3-phosphoethanolamine + Carboxylate (R07379, EC 3.1.1.4). Catalysed by TAG lipase / steryl ester hydrolase / phospholipase A2 / LPA acyltransferase: SPAR_K02920, SPAR_O02180.
* O-1-Alk-1-enyl-2-acyl-sn-glycero-3-phosphoethanolamine <=> 1-Alkenyl-2-acylglycerol. O-1-Alk-1-enyl-2-acyl-sn-glycero-3-phosphoethanolamine + CMP <=> 1-Alkenyl-2-acylglycerol + CDP-ethanolamine (R07384, EC 2.7.8.1). Catalysed by ethanolaminephosphotransferase: SPAR_H01650.
* O-1-Alk-1-enyl-2-acyl-sn-glycero-3-phosphoethanolamine => 2-Acyl-1-(1-alkenyl)-sn-glycero-3-phosphate. O-1-Alk-1-enyl-2-acyl-sn-glycero-3-phosphoethanolamine + H2O <=> 2-Acyl-1-(1-alkenyl)-sn-glycero-3-phosphate + Ethanolamine (R07385, EC 3.1.4.4). Catalysed by phospholipase D1/2: SPAR_K02390.
* 1-Alkyl-2-acetyl-sn-glycerol => 2-Acetyl-1-alkyl-sn-glycero-3-phosphocholine. CDP-choline + 1-Alkyl-2-acetyl-sn-glycerol <=> CMP + 2-Acetyl-1-alkyl-sn-glycero-3-phosphocholine (R04321, EC 2.7.8.2). Catalysed by diacylglycerol cholinephosphotransferase: SPAR_N01850.
* 2-Acetyl-1-alkyl-sn-glycero-3-phosphocholine => 1-Organyl-2-lyso-sn-glycero-3-phosphocholine. 2-Acetyl-1-alkyl-sn-glycero-3-phosphocholine + H2O <=> 1-Organyl-2-lyso-sn-glycero-3-phosphocholine + Acetate (R04452, EC 3.1.1.47). Catalysed by platelet-activating factor acetylhydrolase IB subunit alpha: SPAR_O03830.
* 1-Organyl-2-lyso-sn-glycero-3-phosphocholine => 2-Acetyl-1-alkyl-sn-glycero-3-phosphocholine. Acetyl-CoA + 1-Organyl-2-lyso-sn-glycero-3-phosphocholine <=> CoA + 2-Acetyl-1-alkyl-sn-glycero-3-phosphocholine (R03437, EC 2.3.1.67). Catalysed by lysophospholipid acyltransferase: SPAR_O03020.
* 1-Radyl-2-acyl-sn-glycero-3-phosphocholine => 1-Organyl-2-lyso-sn-glycero-3-phosphocholine. 1-Radyl-2-acyl-sn-glycero-3-phosphocholine + H2O <=> 1-Organyl-2-lyso-sn-glycero-3-phosphocholine + Carboxylate (R07387, EC 3.1.1.4). Catalysed by TAG lipase / steryl ester hydrolase / phospholipase A2 / LPA acyltransferase: SPAR_K02920, SPAR_O02180.
* 1-Alkyl-2-acylglycerol => 1-Alkyl-2-acylglycerophosphoethanolamine. CDP-ethanolamine + 1-Alkyl-2-acylglycerol <=> CMP + 1-Alkyl-2-acylglycerophosphoethanolamine (R06364, EC 2.7.8.1). Catalysed by ethanolaminephosphotransferase: SPAR_H01650.
* 1-Alkyl-2-acylglycerol => 1-Radyl-2-acyl-sn-glycero-3-phosphocholine. 1-Alkyl-2-acylglycerol + CDP-choline <=> 1-Radyl-2-acyl-sn-glycero-3-phosphocholine + CMP (R07389, EC 2.7.8.2). Catalysed by diacylglycerol cholinephosphotransferase: SPAR_N01850.
* O-Alkylglycerone phosphate => 1-Alkyl-sn-glycero-3-phosphate. 1-Alkyl-sn-glycero-3-phosphate + NADP+ <=> O-Alkylglycerone phosphate + NADPH + H+ (R04360, EC 1.1.1.101). Catalysed by 1-acylglycerone phosphate reductase: SPAR_I00460.

The pathway described above: Ether lipid metabolism - Saccharomyces paradoxus
KEGG pathway spao00565
Class: Metabolism > Lipid metabolism
